Organism: Glycine max
Source: MapMan bin assignment (MapMan store resource 533)

Genes assigned to this bin (2):
- LOC100306167 (uncharacterized LOC100306167)
- LOC100500320 (mitochondrial pyruvate carrier 2-like)

MapMan bin: Lipid metabolism > fatty acid metabolism > citrate shuttle > MPC pyruvate carrier complex > component MPC2
Identifier: 5.1.1.5.2
Parent bin: Lipid metabolism > fatty acid metabolism > citrate shuttle > MPC pyruvate carrier complex
